Arhgap20
Organism: Mus musculus (translated from human by orthology)
Evidence: text mining, prediction, high-throughput screens or automatic expansion of pathway diagrams; not curated as such by hand
Identifier: Q6IFT4
Protein name: Rho GTPase-activating protein 20

Text-mined or predicted regulation:
Transcription factors without a cited paper, each regulates transcription of Arhgap20: Cebpa, Egr1 [JASPAR, PAZAR, DoRothEA confidence C]; Ctcf, Foxa1, Gata2, Stat1, Tal1, Tp53 [PAZAR, DoRothEA confidence D]; E2f1 [RegNetwork, TRED, DoRothEA confidence D]; Pax8, Terf2 [ReMap, DoRothEA confidence D]